7,8-dihydroneopterin triphosphate biosynthesis in Bacteroides cellulosilyticus CL02T12C19

Class: Cofactor biosynthesis. Proteins placed by automatic annotation (unreviewed entries).

Sub-pathway: 7,8-dihydroneopterin triphosphate from GTP
Step 1 of 1: GTP cyclohydrolase I (EC 3.5.4.16). Genes: folE (HMPREF1062_04816, I9EV41)
  GTP + H2O = 7,8-dihydroneopterin 3'-triphosphate + formate + H(+) [RHEA:17473]
